Olfactory transduction - Rousettus aegyptiacus (Egyptian rousette) (part 1 of 2)
KEGG pathway ray04740
Organism: Rousettus aegyptiacus (Egyptian rousette) (Eukaryotes > Animals > Mammals > Chiroptera)
The steps and any description are KEGG's general ones. This genome's genes are matched to them by orthology.
Class: Organismal Systems > Sensory system

Within the compact cilia of the olfactory receptor neurons (ORNs) a cascade of enzymatic activity transduces the binding of an odorant molecule to a receptor into an electrical signal that can be transmitted to the brain. Odorant molecules bind to a receptor protein (R) coupled to an olfactory specific Gs-protein (G) and activate a type III adenylyl cyclase (AC), increasing intracellular cAMP levels. cAMP targets an olfactory-specific cyclic-nucleotide gated ion channel (CNG), allowing cations, particularly Na and Ca, to flow down their electrochemical gradients into the cell, depolarizing the ORN. Furthermore, the Ca entering the cell is able to activate a Ca-activated Cl channel, which would allow Cl to flow out of the cell, thus further increasing the depolarization. Elevated intracellular Ca causes adaptation by at least two different molecular steps: inhibition of the activity of adenylyl cyclase via CAMKII-dependent phosphorylation and down-regulation of the affinity of the CNG channel to cAMP.

Interactions and regulation (reference wiring, genes placed by orthology):
Key: -> activation, -| inhibition, => induced expression, =| repressed expression, --- binding, -+- dissociation, ..> indirect effect, -/- lost interaction, ... state change.
107506163 [OLFR] group (107506163 [OLFR], 107506164 [OLFR], 107506166 [OLFR], 107506170 [OLFR], 107506171 [OLFR], 107506172 [OLFR], 107506173 [OLFR], 107506174 [OLFR], 107506175 [OLFR], 107511700 [OLFR], 107512133 [OLFR], 107512134 [OLFR], 107505702 [OLFR], 107505709 [OLFR], 107505711 [OLFR], 107505708 [OLFR], 107505712 [OLFR], 107505713 [OLFR], 107505714 [OLFR], 107505716 [OLFR], 107505720 [OLFR], 107505719 [OLFR], 107505721 [OLFR], 107505726 [OLFR], 107505943 [OLFR], 107505944 [OLFR], 107505945 [OLFR], 107505946 [OLFR], 107505947 [OLFR], 107505948 [OLFR], 107505949 [OLFR], 107505951 [OLFR], 107505952 [OLFR], 107505953 [OLFR], 107505954 [OLFR], 107505956 [OLFR], 107505957 [OLFR], 107505958 [OLFR], 107505959 [OLFR], 107505960 [OLFR], 107505961 [OLFR], 107505987 [OLFR], 107505988 [OLFR], 107507243 [OLFR], 107507270 [OLFR], 107507271 [OLFR], 107507272 [OLFR], 107507273 [OLFR], 107507276 [OLFR], 107507312 [OLFR], 107507313 [OLFR], 107507316 [OLFR], 107508197 [OLFR], 107508248 [OLFR], 107508274 [OLFR], 107508275 [OLFR], 107508276 [OLFR], 107508280 [OLFR], 107509542 [OLFR], 107505745 [OLFR], 107505748 [OLFR], 107505751 [OLFR], 107506981 [OLFR], 107506982 [OLFR], 107506983 [OLFR], 107506984 [OLFR], 107506987 [OLFR], 107506988 [OLFR], 107507054 [OLFR], 107508010 [OLFR], 107508013 [OLFR], 107508014 [OLFR], 107509340 [OLFR], 107516300 [OLFR], 107516301 [OLFR], 107516302 [OLFR], 107516933 [OLFR], 107516934 [OLFR], 107516935 [OLFR], 107516936 [OLFR], 107516937 [OLFR], 107516938 [OLFR], 107516939 [OLFR], 107516940 [OLFR], 107516941 [OLFR], 107516942 [OLFR], 107516943 [OLFR], 107516988 [OLFR], 107516998 [OLFR], 107508549 [OLFR], 107508550 [OLFR], 107508552 [OLFR], 107514278 [OLFR], 107514280 [OLFR], 107514283 [OLFR], 107514284 [OLFR], 107514295 [OLFR], 107515065 [OLFR], 107515066 [OLFR], 107515069 [OLFR], 107521273 [OLFR], 107521274 [OLFR], 107521275 [OLFR], 107510974 [OLFR], 107510975 [OLFR], 107510997 [OLFR], 107517955 [OLFR], 107517962 [OLFR], 107517971 [OLFR], 107517980 [OLFR], 107517982 [OLFR], 107517987 [OLFR], 107517991 [OLFR], 107517997 [OLFR], 107518801 [OLFR], 107518815 [OLFR], 107518825 [OLFR], 107507598 [OLFR], 107507601 [OLFR], 107507602 [OLFR], 107507603 [OLFR], 107507604 [OLFR], 107507629 [OLFR], 107511195 [OLFR], 107517510 [OLFR], 107517511 [OLFR], 107521064 [OLFR], 107521103 [OLFR], 107506515 [OLFR], 107506516 [OLFR], 107506518 [OLFR], 107506519 [OLFR], 107506520 [OLFR], 107506521 [OLFR], 107506522 [OLFR], 107511219 [OLFR], 107519899 [OLFR], 107505596 [OLFR], 107505597 [OLFR], 107505598 [OLFR], 107506839 [OLFR], 107506841 [OLFR], 107506842 [OLFR], 107506844 [OLFR], 107506846 [OLFR], 107506847 [OLFR], 107506849 [OLFR], 107506850 [OLFR], 107506851 [OLFR], 107506858 [OLFR], 107506864 [OLFR], 107506865 [OLFR], 107506867 [OLFR], 107506868 [OLFR], 107506869 [OLFR], 107506870 [OLFR], 107506874 [OLFR], 107506875 [OLFR], 107503042 [OLFR], 107503112 [OLFR], 107503119 [OLFR], 107503128 [OLFR], 107503137 [OLFR], 107503143 [OLFR], 107503148 [OLFR], 107503154 [OLFR], 107503158 [OLFR], 107503369 [OLFR], 107508338 [OLFR], 107505822 [OLFR], 107505823 [OLFR], 107505824 [OLFR], 107505825 [OLFR], 107505827 [OLFR], 107505828 [OLFR], 107505829 [OLFR], 107505830 [OLFR], 107505831 [OLFR], 107505832 [OLFR], 107507086 [OLFR], 107507087 [OLFR], 107507089 [OLFR], 107507117 [OLFR], 107507119 [OLFR], 107507120 [OLFR], 107507121 [OLFR], 107507122 [OLFR], 107507123 [OLFR], 107507124 [OLFR], 107502248 [OLFR], 107502250 [OLFR], 107502257 [OLFR], 107502264 [OLFR], 107502265 [OLFR], 107502266 [OLFR], 107502613 [OLFR], 107502738 [OLFR], 107502740 [OLFR], 107509371 [OLFR], 107509372 [OLFR], 107509376 [OLFR], 107509378 [OLFR], 107509440 [OLFR], 107509441 [OLFR], 107516394 [OLFR], 107516406 [OLFR], 107516407 [OLFR], 107516408 [OLFR], 107516409 [OLFR], 107518618 [OLFR], 107518640 [OLFR], 107518646 [OLFR], 107507414 [OLFR], 107507416 [OLFR], 107507834 [OLFR], 107507835 [OLFR], 107509047 [OLFR], 107510234 [OLFR], 107503886 [OLFR], 107503064 [OLFR], 107503083 [OLFR], 107503183 [OLFR], 107503184 [OLFR], 107507836 [OLFR], 107509185 [OLFR], 107509186 [OLFR], 107509187 [OLFR], 107510350 [OLFR], 107511479 [OLFR], 107515128 [OLFR], 107515129 [OLFR], 107516109 [OLFR], 107517517 [OLFR], 107506567 [OLFR], 107506568 [OLFR], 107506569 [OLFR], 107506570 [OLFR], 107506572 [OLFR], 107506575 [OLFR], 107508634 [OLFR], 107508636 [OLFR], 107508637 [OLFR], 107508642 [OLFR], 107508643 [OLFR], 107508644 [OLFR], 107508687 [OLFR], 107508688 [OLFR], 107504607 [OLFR], 107504609 [OLFR], 107504610 [OLFR], 107504611 [OLFR], 107504613 [OLFR], 107504628 [OLFR], 107502282 [OLFR], 107502283 [OLFR], 107518368 [OLFR], 107518372 [OLFR], 107518373 [OLFR], 107518375 [OLFR], 107518376 [OLFR], 107518377 [OLFR], 107518378 [OLFR], 107518380 [OLFR], 107518381 [OLFR], 107518382 [OLFR], 107518383 [OLFR], 107518384 [OLFR], 107518385 [OLFR], 107518386 [OLFR], 107518387 [OLFR], 107518388 [OLFR], 107518389 [OLFR], 107521109 [OLFR], 107521110 [OLFR], 107521116 [OLFR], 107521118 [OLFR], 107521120 [OLFR], 107521121 [OLFR], 107521122 [OLFR], 107521123 [OLFR], 107521129 [OLFR], 107521130 [OLFR], 107521131 [OLFR], 107521132 [OLFR], 107521133 [OLFR], 107521135 [OLFR], 107506616 [OLFR], 107506617 [OLFR], 107506618 [OLFR], 107506619 [OLFR], 107506620 [OLFR], 107506621 [OLFR], 107506622 [OLFR], 107506623 [OLFR], 107506624 [OLFR], 107506628 [OLFR], 107521611 [OLFR], 107507631 [OLFR], 107507632 [OLFR], 107507633 [OLFR], 107507634 [OLFR], 107507635 [OLFR], 107507645 [OLFR], 107507647 [OLFR], 107507684 [OLFR], 107507685 [OLFR], 107507686 [OLFR], 107507687 [OLFR], 107507689 [OLFR], 107507690 [OLFR], 107507691 [OLFR], 107507692 [OLFR], 107508897 [OLFR], 107510099 [OLFR], 107511278 [OLFR], 107521835 [OLFR], 107521836 [OLFR], 107521837 [OLFR], 107521838 [OLFR], 107521841 [OLFR], 107502725 [OLFR], 107502734 [OLFR], 107502783 [OLFR], 107502850 [OLFR], 107502892 [OLFR], 107503018 [OLFR], 107516603 [OLFR], 107516606 [OLFR], 107517304 [OLFR], 107517307 [OLFR], 107517308 [OLFR], 107517309 [OLFR], 107517310 [OLFR], 107517311 [OLFR], 107517312 [OLFR], 107517314 [OLFR], 107517315 [OLFR], 107517316 [OLFR], 107517317 [OLFR], 107517318 [OLFR], 107517319 [OLFR], 107517320 [OLFR], 107517321 [OLFR], 107517328 [OLFR], 107517329 [OLFR], 107517330 [OLFR], 107517331 [OLFR], 107517333 [OLFR], 107517335 [OLFR], 107517336 [OLFR], 107517337 [OLFR], 107517338 [OLFR], 107517339 [OLFR], 107517340 [OLFR], 107517341 [OLFR], 107517342 [OLFR], 107517343 [OLFR], 107517344 [OLFR], 107517345 [OLFR], 107517346 [OLFR], 107517347 [OLFR], 107517348 [OLFR], 107517349 [OLFR], 107517350 [OLFR], 107517351 [OLFR], 107517352 [OLFR], 107517353 [OLFR], 107517354 [OLFR], 107519039 [OLFR], 107506349 [OLFR], 107506351 [OLFR], 107506352 [OLFR], 107506353 [OLFR], 107506354 [OLFR], 107508397 [OLFR], 107508398 [OLFR], 107511632 [OLFR], 107505999 [OLFR], 107506000 [OLFR], 107506001 [OLFR], 107506002 [OLFR], 107506003 [OLFR], 107506005 [OLFR], 107506007 [OLFR], 107506009 [OLFR], 107506010 [OLFR], 107506011 [OLFR], 107506013 [OLFR], 107507365 [OLFR], 107507366 [OLFR], 107507367 [OLFR], 107507368 [OLFR], 107507370 [OLFR], 107507371 [OLFR], 107507372 [OLFR], 107507374 [OLFR], 107507378 [OLFR], 107507379 [OLFR], 107507380 [OLFR], 107507381 [OLFR], 107503019 [OLFR], 107503020 [OLFR], 107503021 [OLFR], 107503022 [OLFR], 107503023 [OLFR], 107509690 [OLFR], 107509691 [OLFR], 107515897 [OLFR], 107517864 [OLFR], 107517873 [OLFR], 107517883 [OLFR], 107505599 [OLFR], 107505601 [OLFR], 107505603 [OLFR], 107505604 [OLFR], 107505606 [OLFR], 107505607 [OLFR], 107505608 [OLFR], 107505672 [OLFR], 107506907 [OLFR], 107506908 [OLFR], 107506909 [OLFR], 107506910 [OLFR], 107506912 [OLFR], 107506957 [OLFR], 107506959 [OLFR], 107506961 [OLFR], 107506962 [OLFR], 107506963 [OLFR], 107506964 [OLFR], 107506965 [OLFR], 107506980 [OLFR], 107512288 [OLFR], 107512289 [OLFR], 107504316 [OLFR], 107504349 [OLFR], 107504350 [OLFR], 107504351 [OLFR], 107504355 [OLFR], 107504356 [OLFR], 107504358 [OLFR], 107504360 [OLFR], 107503092 [OLFR], 107503099 [OLFR], 107503104 [OLFR], 107504896 [OLFR], 107504899 [OLFR], 107504902 [OLFR], 107508187 [OLFR], 107508192 [OLFR], 107508194 [OLFR], 107515147 [OLFR], 107515148 [OLFR], 107515149 [OLFR], 107518668 [OLFR], 107518674 [OLFR], 107518683 [OLFR], 107518696 [OLFR], 107518707 [OLFR], 107518713 [OLFR], 107518715 [OLFR], 107518722 [OLFR], 107518728 [OLFR], 107506672 [OLFR], 107506722 [OLFR], 107506724 [OLFR], 107506725 [OLFR], 107506726 [OLFR], 107506727 [OLFR], 107506728 [OLFR], 107506729 [OLFR], 107505843 [OLFR], 107505845 [OLFR], 107507218 [OLFR], 107507219 [OLFR], 107507220 [OLFR], 107507235 [OLFR], 107507236 [OLFR], 107507238 [OLFR], 107507240 [OLFR], 107507241 [OLFR], 107507242 [OLFR], 107505092 [OLFR], 107505094 [OLFR], 107505095 [OLFR], 107505096 [OLFR], 107505097 [OLFR], 107505098 [OLFR], 107505100 [OLFR], 107505101 [OLFR], 107505102 [OLFR], 107505107 [OLFR], 107505108 [OLFR], 107505109 [OLFR], 107505110 [OLFR], 107505111 [OLFR], 107505112 [OLFR], 107505116 [OLFR], 107505123 [OLFR], 107505125 [OLFR], 107505126 [OLFR], 107505127 [OLFR], 107505128 [OLFR], 107505129 [OLFR], 107505132 [OLFR], 107505133 [OLFR], 107505134 [OLFR], 107505135 [OLFR], 107505136 [OLFR], 107505137 [OLFR], 107505138 [OLFR], 107505140 [OLFR], 107505141 [OLFR], 107505143 [OLFR], 107505144 [OLFR], 107504191 [OLFR], 107504194 [OLFR], 107504375 [OLFR], 107507906 [OLFR], 107507946 [OLFR], 107507951 [OLFR], 107507952 [OLFR], 107507953 [OLFR], 107507954 [OLFR], 107507955 [OLFR], 107507956 [OLFR], 107507957 [OLFR], 107509256 [OLFR], 107509257 [OLFR], 107509258 [OLFR], 107510351 [OLFR], 107516906 [OLFR], 107516925 [OLFR], 107517603 [OLFR], 107518421 [OLFR], 107518422 [OLFR], 107518425 [OLFR], 107507462 [OLFR], 107507527 [OLFR], 107508741 [OLFR], 107508766 [OLFR], 107508767 [OLFR], 107508768 [OLFR], 107508793 [OLFR], 107508795 [OLFR], 107508796 [OLFR], 107508799 [OLFR], 107508800 [OLFR], 107509989 [OLFR], 107504382 [OLFR], 107521206 [OLFR], 107521209 [OLFR], 107521210 [OLFR], 107521213 [OLFR], 107521214 [OLFR], 107521215 [OLFR], 107521216 [OLFR], 107521217 [OLFR], 107508528 [OLFR], 107508532 [OLFR], 107508533 [OLFR], 107511103 [OLFR], 107521661 [OLFR], 107507693 [OLFR], 107510150 [OLFR], 107510153 [OLFR], 107510154 [OLFR], 107511348 [OLFR], 107517355 [OLFR], 107517356 [OLFR], 107517374 [OLFR], 107519119 [OLFR], 107519120 [OLFR], 107519141 [OLFR], 107506393 [OLFR], 107506413 [OLFR], 107506414 [OLFR], 107506416 [OLFR], 107506417 [OLFR], 107506420 [OLFR], 107506421 [OLFR], 107506424 [OLFR], 107506425 [OLFR], 107506427 [OLFR], 107506428 [OLFR], 107506429 [OLFR], 107508534 [OLFR], 107508535 [OLFR], 107509769 [OLFR], 107517203 [OLFR], 107517204 [OLFR], 107517208 [OLFR], 107517209 [OLFR], 107517211 [OLFR], 107517212 [OLFR], 107517213 [OLFR], 107517215 [OLFR], 107517217 [OLFR], 107517218 [OLFR], 107517890 [OLFR], 107517897 [OLFR], 107517904 [OLFR], 107517911 [OLFR], 107517914 [OLFR], 107517920 [OLFR], 107517930 [OLFR], 107517945 [OLFR], 107517950 [OLFR], 107518737 [OLFR], 107518741 [OLFR], 107518745 [OLFR], 107518753 [OLFR], 107518759 [OLFR], 107518766 [OLFR], 107518772 [OLFR], 107518779 [OLFR], 107518781 [OLFR], 107518791 [OLFR], 107499487 [OLFR], 107499488 [OLFR], 107499490 [OLFR], 107499492 [OLFR], 107499494 [OLFR], 107499495 [OLFR], 107501118 [OLFR], 107501125 [OLFR], 107501146 [OLFR], 107501157 [OLFR], 107501161 [OLFR], 107501188 [OLFR], 107501197 [OLFR], 107501204 [OLFR], 107501214 [OLFR], 107501217 [OLFR], 107501222 [OLFR], 107501229 [OLFR], 107499605 [OLFR], 107499710 [OLFR], 107499712 [OLFR], 107499714 [OLFR], 107499719 [OLFR], 107499725 [OLFR], 107499727 [OLFR], 107499728 [OLFR], 107499729 [OLFR], 107501090 [OLFR], 107501092 [OLFR], 107501099 [OLFR], 107501102 [OLFR], 107501107 [OLFR], 107501113 [OLFR], 107498991 [OLFR], 107498997 [OLFR], 107499000 [OLFR], 107499008 [OLFR], 107499013 [OLFR], 107499018 [OLFR], 107499024 [OLFR], 107500580 [OLFR], 107497073 [OLFR], 107498312 [OLFR], 107500052 [OLFR], 107500057 [OLFR], 107499030 [OLFR], 107499035 [OLFR], 107499038 [OLFR], 107499043 [OLFR], 107499050 [OLFR], 107499058 [OLFR], 107499065 [OLFR], 107499074 [OLFR], 107499080 [OLFR], 107499086 [OLFR], 107499092 [OLFR], 107499095 [OLFR], 107499101 [OLFR], 107499106 [OLFR], 107499111 [OLFR], 107499113 [OLFR], 107499117 [OLFR], 107499118 [OLFR], 107499126 [OLFR], 107499131 [OLFR], 107499134 [OLFR], 107499138 [OLFR], 107499145 [OLFR], 107499144 [OLFR], 107499147 [OLFR], 107499152 [OLFR], 107499154 [OLFR], 107499159 [OLFR], 107499164 [OLFR], 107499168 [OLFR], 107499175 [OLFR], 107499184 [OLFR], 107499191 [OLFR], 107497304 [OLFR], 107497307 [OLFR], 107497312 [OLFR], 107497315 [OLFR], 107497316 [OLFR], 107497317 [OLFR], 107497319 [OLFR], 107497320 [OLFR], 107497334 [OLFR], 107498757 [OLFR], 107500347 [OLFR], 107500348 [OLFR], 107500349 [OLFR], 107500351 [OLFR], 107500354 [OLFR], 107500355 [OLFR], 107500356 [OLFR], 107500357 [OLFR], 107498094 [OLFR], 107498109 [OLFR], 107501878 [OLFR], 107501879 [OLFR], 107501880 [OLFR], 107501881 [OLFR], 107501884 [OLFR], 107501885 [OLFR], 107501886 [OLFR], 107517206 [OLFR]) -> GNAL group (GNAL, GNB1, GNG7, GNG13)
GNAL group -> ADCY3
ADCY3 -> 3',5'-Cyclic AMP
3',5'-Cyclic AMP -> CNGA2/CNGA4/CNGB1
Calcium cation -> ANO2
Calcium cation -> NCALD (binding/association)
NCALD -> GUCY2D/107519122 [GUCY2D_E]
GUCY2D/107519122 [GUCY2D_E] -> 3',5'-Cyclic GMP
3',5'-Cyclic GMP -> PRKG1/PRKG2; CNGA3
GRK2/GRK3 -| 107506163 [OLFR] group (phosphorylation)
3',5'-Cyclic AMP -> PRKACA/PRKACB
PRKACA/PRKACB -| 107506163 [OLFR] group (phosphorylation)
ARRB1/ARRB2 -| 107506163 [OLFR] group (phosphorylation)
RGS2 -| ADCY3
3',5'-Cyclic GMP -> PDE2A
Calcium cation -> CALM2 group (CALM2, CALML4, CALM1, CALM3, 107501627 [CALM]) (binding/association)
CALM2 group -| CNGA2/CNGA4/CNGB1
CALM2 group -> CAMK2D group (CAMK2D, CAMK2B, CAMK2A, CAMK2G); PDE1A/PDE1C/PDE1B
CAMK2D group -| ADCY3 (phosphorylation)

Genes:
107506163: olfactory receptor 4A47-like [K04257]
107506164: olfactory receptor 4A5-like [K04257]
107506166: LOW QUALITY PROTEIN: olfactory receptor 4A15-like [K04257]
107506170: LOW QUALITY PROTEIN: olfactory receptor 4A15-like [K04257]
107506171: olfactory receptor 4A5-like [K04257]
107506172: olfactory receptor 4A5-like [K04257]
107506173: olfactory receptor 4A5-like [K04257]
107506174: olfactory receptor 4A5-like [K04257]
107506175: olfactory receptor 4A47-like [K04257]
107511700: olfactory receptor 1052-like [K04257]
107512133: olfactory receptor 10A3 [K04257]
107512134: olfactory receptor 10A3-like [K04257]
107505702: LOW QUALITY PROTEIN: olfactory receptor 2T6-like [K04257]
107505709: LOW QUALITY PROTEIN: olfactory receptor 51V1-like [K04257]
107505711: olfactory receptor 52Z1-like [K04257]
107505708: olfactory receptor 2M3-like [K04257]
107505712: olfactory receptor 51V1-like [K04257]
107505713: LOW QUALITY PROTEIN: olfactory receptor 52Z1-like [K04257]
107505714: olfactory receptor 51B4 [K04257]
107505716: putative olfactory receptor 52P1 [K04257]
107505720: olfactory receptor 51B2-like [K04257]
107505719: olfactory receptor 2L8-like [K04257]
107505721: olfactory receptor 51B2-like [K04257]
107505726: olfactory receptor 2L2-like [K04257]
107505943: olfactory receptor 8B3-like [K04257]
107505944: olfactory receptor 8A1-like [K04257]
107505945: LOW QUALITY PROTEIN: olfactory receptor 8A1-like [K04257]
107505946: olfactory receptor 8B12-like [K04257]
107505947: olfactory receptor 8B12-like [K04257]
107505948: olfactory receptor 8B4 [K04257]
107505949: olfactory receptor 6C4-like [K04257]
107505951: LOW QUALITY PROTEIN: olfactory receptor 6C6-like [K04257]
107505952: LOW QUALITY PROTEIN: olfactory receptor 6C6-like [K04257]
107505953: olfactory receptor 6C4-like [K04257]
107505954: olfactory receptor 10C1-like [K04257]
107505956: LOW QUALITY PROTEIN: olfactory receptor 6C3-like [K04257]
107505957: olfactory receptor 10A7 [K04257]
107505958: olfactory receptor 6C74 [K04257]
107505959: LOW QUALITY PROTEIN: olfactory receptor 6C74-like [K04257]
107505960: olfactory receptor 6C1-like [K04257]
107505961: olfactory receptor 6C3 [K04257]
107505987: LOW QUALITY PROTEIN: olfactory receptor 8G1-like [K04257]
107505988: olfactory receptor 147-like [K04257]
107507243: olfactory receptor 8K5-like [K04257]
107507270: olfactory receptor 4F6 [K04257]
107507271: olfactory receptor 4F15 [K04257]
107507272: olfactory receptor 4F3/4F16/4F29-like [K04257]
107507273: olfactory receptor 4F3/4F16/4F29-like [K04257]
107507276: olfactory receptor-like protein OLF4 [K04257]
107507312: olfactory receptor 5F1-like [K04257]
107507313: olfactory receptor 5F1-like [K04257]
107507316: olfactory receptor 1052-like [K04257]
107508197: olfactory receptor 5L1-like [K04257]
107508248: olfactory receptor 5L1-like [K04257]
107508274: olfactory receptor 2A12-like [K04257]
107508275: LOW QUALITY PROTEIN: olfactory receptor 2A12-like [K04257]
107508276: olfactory receptor 2A12-like [K04257]
107508280: olfactory receptor 2A12-like [K04257]
107509542: olfactory receptor 2Z1-like [K04257]
107505745: olfactory receptor 2L3-like [K04257]
107505748: olfactory receptor 2L8-like [K04257]
107505751: olfactory receptor 2T1-like [K04257]
107506981: olfactory receptor 491-like [K04257]
107506982: olfactory receptor 478-like [K04257]
107506983: olfactory receptor 508-like [K04257]
107506984: olfactory receptor 1030-like [K04257]
107506987: olfactory receptor 2C1-like [K04257]
107506988: olfactory receptor 2C1-like [K04257]
107507054: LOW QUALITY PROTEIN: olfactory receptor 2T35-like [K04257]
107508010: olfactory receptor 10C1-like [K04257]
107508013: olfactory receptor 9K2 [K04257]
107508014: olfactory receptor 12-like [K04257]
107509340: olfactory receptor 6C2-like [K04257]
107516300: LOW QUALITY PROTEIN: olfactory receptor 1J4-like [K04257]
107516301: LOW QUALITY PROTEIN: olfactory receptor 1J2-like [K04257]
107516302: olfactory receptor 1L8-like [K04257]
107516933: LOW QUALITY PROTEIN: olfactory receptor 2F1-like [K04257]
107516934: olfactory receptor 6B1 [K04257]
107516935: olfactory receptor 10AC1-like [K04257]
107516936: olfactory receptor-like protein OLF3 [K04257]
107516937: LOW QUALITY PROTEIN: olfactory receptor-like protein OLF3 [K04257]
107516938: olfactory receptor 2A5-like [K04257]
107516939: olfactory receptor 2A1/2A42-like isoform X1 [K04257]
107516940: olfactory receptor 2A5-like [K04257]
107516941: olfactory receptor 2A2-like [K04257]
107516942: olfactory receptor 2A5 [K04257]
107516943: olfactory receptor 2A25-like [K04257]
107516988: olfactory receptor 9A4-like [K04257]
107516998: olfactory receptor 2A1/2A42-like [K04257]
107508549: olfactory receptor 4A5-like [K04257]
107508550: olfactory receptor 4A47-like [K04257]
107508552: olfactory receptor 4A47-like [K04257]
107514278: LOW QUALITY PROTEIN: olfactory receptor 10AD1 [K04257]
107514280: olfactory receptor 8S1-like [K04257]
107514283: olfactory receptor 8S1-like [K04257]
107514284: olfactory receptor 8S1-like [K04257]
107514295: olfactory receptor 8S1-like [K04257]
107515065: LOW QUALITY PROTEIN: putative gustatory receptor clone PTE01 [K04257]
107515066: olfactory receptor 7D4-like [K04257]
107515069: olfactory receptor 7G3-like [K04257]
107521273: olfactory receptor 6C2-like [K04257]
107521274: LOW QUALITY PROTEIN: olfactory receptor 6C2-like [K04257]
107521275: olfactory receptor 6C4 [K04257]
107510974: olfactory receptor 5B3-like [K04257]
107510975: olfactory receptor 5B2-like [K04257]
107510997: olfactory receptor 51G1 [K04257]
107517955: olfactory receptor 4K3-like [K04257]
107517962: olfactory receptor 4F3/4F16/4F29 [K04257]
107517971: olfactory receptor 4F15-like [K04257]
107517980: olfactory receptor 4F6-like [K04257]
107517982: olfactory receptor 4F3/4F16/4F29-like [K04257]
107517987: olfactory receptor 4F3/4F16/4F29-like [K04257]
107517991: LOW QUALITY PROTEIN: olfactory receptor 4F3/4F16/4F29-like [K04257]
107517997: olfactory receptor 4F3/4F16/4F29-like [K04257]
107518801: olfactory receptor 4C15-like [K04257]
107518815: olfactory receptor 4C15-like [K04257]
107518825: olfactory receptor 4C15-like [K04257]
107507598: olfactory receptor 5AS1-like [K04257]
107507601: LOW QUALITY PROTEIN: olfactory receptor 1052-like [K04257]
107507602: olfactory receptor 5F1-like [K04257]
107507603: olfactory receptor 5F1-like [K04257]
107507604: olfactory receptor 1052-like [K04257]
107507629: olfactory receptor 1E5-like [K04257]
107511195: olfactory receptor 5B2-like [K04257]
107517510: olfactory receptor 1361-like [K04257]
107517511: olfactory receptor 1361-like [K04257]
107521064: olfactory receptor 9K2 [K04257]
107521103: olfactory receptor 4E2 [K04257]
107506515: olfactory receptor 11H6-like [K04257]
107506516: olfactory receptor 11G2-like [K04257]
107506518: olfactory receptor 11H6-like [K04257]
107506519: olfactory receptor 4N2-like [K04257]
107506520: olfactory receptor 4M1 [K04257]
107506521: LOW QUALITY PROTEIN: olfactory receptor 4Q3-like [K04257]
107506522: olfactory receptor 11G2-like [K04257]
107511219: olfactory receptor 1052-like [K04257]
107519899: olfactory receptor 24 [K04257]
107505596: olfactory receptor 52H1-like [K04257]
107505597: putative olfactory receptor 52P1 [K04257]
107505598: putative olfactory receptor 52P1 [K04257]
107506839: olfactory receptor 10AG1-like [K04257]
107506841: olfactory receptor 1052-like [K04257]
107506842: LOW QUALITY PROTEIN: olfactory receptor 1052-like [K04257]
107506844: olfactory receptor 5T1-like [K04257]
107506846: LOW QUALITY PROTEIN: olfactory receptor 8K3-like [K04257]
107506847: olfactory receptor 1052-like [K04257]
107506849: olfactory receptor 5F1-like [K04257]
107506850: olfactory receptor 5T2-like [K04257]
107506851: LOW QUALITY PROTEIN: olfactory receptor 1052-like [K04257]
107506858: olfactory receptor-like protein OLF4 [K04257]
107506864: olfactory receptor 5I1-like [K04257]
107506865: olfactory receptor 5L1-like [K04257]
107506867: olfactory receptor 5L2-like [K04257]
107506868: LOW QUALITY PROTEIN: olfactory receptor 1019-like [K04257]
107506869: olfactory receptor 5W2-like [K04257]
107506870: olfactory receptor 5L1-like [K04257]
107506874: olfactory receptor 5L1-like [K04257]
107506875: olfactory receptor 5L1-like [K04257]
107503042: olfactory receptor 5I1-like [K04257]
107503112: olfactory receptor 5W2-like [K04257]
107503119: olfactory receptor 5W2-like [K04257]
107503128: olfactory receptor 10AG1-like [K04257]
107503137: olfactory receptor 5F1-like [K04257]
107503143: olfactory receptor 10AG1-like [K04257]
107503148: olfactory receptor 10AG1-like [K04257]
107503154: olfactory receptor 10AG1-like [K04257]
107503158: olfactory receptor-like protein OLF1 [K04257]
107503369: olfactory receptor 6C2-like [K04257]
107508338: olfactory receptor 149 [K04257]
107505822: LOW QUALITY PROTEIN: olfactory receptor 6C2-like [K04257]
107505823: olfactory receptor 6C76 [K04257]
107505824: olfactory receptor 6C65-like [K04257]
107505825: LOW QUALITY PROTEIN: olfactory receptor 6C3-like [K04257]
107505827: olfactory receptor 6C2-like [K04257]
107505828: olfactory receptor 6C2-like [K04257]
107505829: olfactory receptor 6C70-like [K04257]
107505830: olfactory receptor 6C2-like [K04257]
107505831: olfactory receptor 6C65 [K04257]
107505832: olfactory receptor 6C75 [K04257]
107507086: olfactory receptor 491-like [K04257]
107507087: olfactory receptor 502-like [K04257]
107507089: olfactory receptor 478-like [K04257]
107507117: olfactory receptor 52H1 [K04257]
107507119: olfactory receptor 51V1-like [K04257]
107507120: olfactory receptor 52A5 [K04257]
107507121: olfactory receptor 52H1-like [K04257]
107507122: LOW QUALITY PROTEIN: olfactory receptor 52A1-like [K04257]
107507123: putative olfactory receptor 52P1 [K04257]
107507124: olfactory receptor 52A1-like [K04257]
107502248: olfactory receptor 10G7-like [K04257]
107502250: LOW QUALITY PROTEIN: olfactory receptor 6M1-like [K04257]
107502257: olfactory receptor 10G9 [K04257]
107502264: olfactory receptor 10S1 [K04257]
107502265: olfactory receptor 8D4 isoform X1 [K04257]
107502266: olfactory receptor 4D5 [K04257]
107502613: olfactory receptor 2K2 [K04257]
107502738: olfactory receptor 13J1 [K04257]
107502740: olfactory receptor 13C7-like [K04257]
107509371: olfactory receptor 56-like [K04257]
107509372: olfactory receptor 56-like [K04257]
107509376: olfactory receptor 1J4-like [K04257]
107509378: olfactory receptor 1J4-like [K04257]
107509440: olfactory receptor 52E2-like [K04257]
107509441: olfactory receptor 2T27-like [K04257]
107516394: olfactory receptor 13F1 [K04257]
107516406: olfactory receptor 13C8 [K04257]
107516407: olfactory receptor 13C3 [K04257]
107516408: LOW QUALITY PROTEIN: olfactory receptor 13D1 [K04257]
107516409: olfactory receptor 13D1-like [K04257]
107518618: olfactory receptor 4C15-like [K04257]
107518640: olfactory receptor 4A8-like [K04257]
107518646: LOW QUALITY PROTEIN: olfactory receptor 4A15-like [K04257]
107507414: olfactory receptor 7G2-like [K04257]
107507416: olfactory receptor 7G3-like [K04257]
107507834: olfactory receptor 478-like [K04257]
107507835: olfactory receptor 502-like [K04257]
107509047: LOW QUALITY PROTEIN: olfactory receptor 1J4-like [K04257]
107510234: olfactory receptor 1086-like [K04257]
107503886: olfactory receptor 49 [K04257]
107503064: olfactory receptor 10AG1-like [K04257]
107503083: olfactory receptor 10AG1-like [K04257]
107503183: olfactory receptor 10J3 [K04257]
107503184: olfactory receptor 10J1-like [K04257]
107507836: olfactory receptor 502-like [K04257]
107509185: olfactory receptor 52E8-like [K04257]
107509186: olfactory receptor 52E8-like [K04257]
107509187: olfactory receptor 52E4 [K04257]
107510350: LOW QUALITY PROTEIN: olfactory receptor 1J4-like [K04257]
107511479: LOW QUALITY PROTEIN: olfactory receptor 8K3-like [K04257]
107515128: olfactory receptor 7D4-like [K04257]
107515129: olfactory receptor 7D4-like [K04257]
107516109: olfactory receptor 11A1-like [K04257]
107517517: LOW QUALITY PROTEIN: olfactory receptor 56-like [K04257]
107506567: olfactory receptor 2T6-like [K04257]
107506568: olfactory receptor 2T1-like [K04257]
107506569: olfactory receptor 2T27 [K04257]
107506570: olfactory receptor 6 [K04257]
107506572: olfactory receptor 2AG1-like [K04257]
107506575: olfactory receptor 226-like [K04257]
107508634: olfactory receptor 1052-like [K04257]
107508636: olfactory receptor 1052-like [K04257]
107508637: olfactory receptor 2M3-like [K04257]
107508642: olfactory receptor 10AG1-like [K04257]
107508643: olfactory receptor 5F1-like [K04257]
107508644: olfactory receptor 5F1-like [K04257]
107508687: LOW QUALITY PROTEIN: olfactory receptor 1J4-like [K04257]
107508688: LOW QUALITY PROTEIN: olfactory receptor 1J4-like [K04257]
107504607: olfactory receptor 7A17-like [K04257]
107504609: olfactory receptor 7A10-like [K04257]
107504610: olfactory receptor 7A17-like [K04257]
107504611: olfactory receptor 7A17-like [K04257]
107504613: olfactory receptor-like protein OLF4 [K04257]
107504628: putative olfactory receptor 2W6 [K04257]
107502282: olfactory receptor 5-like [K04257]
107502283: olfactory receptor 2G3-like [K04257]
107518368: olfactory receptor 5B3-like [K04257]
107518372: olfactory receptor 10Q1-like [K04257]
107518373: olfactory receptor 10W1 [K04257]
107518375: olfactory receptor 5B12-like [K04257]
107518376: olfactory receptor 10Q1-like [K04257]
107518377: olfactory receptor 1S1-like [K04257]
107518378: olfactory receptor 9Q1-like [K04257]
107518380: olfactory receptor 476-like [K04257]
107518381: olfactory receptor 476-like [K04257]
107518382: olfactory receptor 476-like [K04257]
